Clusters of the STRING functional association network
Organism: Glutamicibacter arilaitensis Re117
Each line gives the genes, then the name.

AARI_RS01645, AARI_RS01650, ogt, AARI_RS02315, AARI_RS03805, copZ, copA, AARI_RS03820, AARI_RS03825, AARI_RS03830, AARI_RS20025, AARI_RS03840, AARI_06720, AARI_RS03855, cmtR, AARI_RS03865, AARI_RS03870, AARI_RS03875, AARI_RS04675, AARI_RS04680, AARI_RS04685, AARI_08210, AARI_RS04690, AARI_RS05285, AARI_RS18495, AARI_RS05315, AARI_RS05320, AARI_RS12010, AARI_RS14660, AARI_RS15640, AARI_RS15650, AARI_RS15665, AARI_RS19395, AARI_RS15790, AARI_RS16570, AARI_RS16575, AARI_RS16580, AARI_RS18830, AARI_RS16590, AARI_RS17115, AARI_RS17120, AARI_RS15645, AARI_RS15660, AARI_RS17125, AARI_RS17755 -> Mostly uncharacterized, incl. ATPase-coupled cation transmembrane transporter activity, and Heavy-metal-associated domain
AARI_RS03805, copZ, copA, AARI_RS03820, AARI_RS03825, AARI_RS03830, AARI_RS20025, AARI_RS03840, AARI_06720, AARI_RS03855, cmtR, AARI_RS03865, AARI_RS03870, AARI_RS03875, AARI_RS04675, AARI_RS04680, AARI_RS04685, AARI_08210, AARI_RS04690, AARI_RS15640, AARI_RS15650, AARI_RS15665, AARI_RS19395, AARI_RS16570, AARI_RS16575, AARI_RS16580, AARI_RS18830, AARI_RS16590, AARI_RS15645, AARI_RS15660 -> Mixed, incl. ATPase-coupled cation transmembrane transporter activity, and Heavy-metal-associated domain
AARI_RS03805, copZ, copA, AARI_RS03820, AARI_RS03825, AARI_RS03830, AARI_RS20025, AARI_RS03840, AARI_06720, AARI_RS03855, cmtR, AARI_RS03865, AARI_RS03870, AARI_RS03875, AARI_RS15640, AARI_RS15650, AARI_RS15665, AARI_RS19395, AARI_RS16570, AARI_RS16575, AARI_RS16580, AARI_RS18830, AARI_RS16590, AARI_RS15645, AARI_RS15660 -> Mixed, incl. ATPase-coupled cation transmembrane transporter activity, and Heavy-metal-associated domain
AARI_RS03805, copZ, copA, AARI_RS03820, AARI_RS03825, AARI_RS03830, AARI_RS20025, AARI_RS03840, AARI_06720, AARI_RS03855, cmtR, AARI_RS03865, AARI_RS03870, AARI_RS03875, AARI_RS16570, AARI_RS16575, AARI_RS16580, AARI_RS18830, AARI_RS16590 -> Mixed, incl. ATPase-coupled cation transmembrane transporter activity, and Heavy-metal-associated domain
AARI_RS03805, copZ, copA, AARI_RS03820, AARI_RS03825, AARI_RS03830, AARI_RS20025, AARI_RS03840, AARI_06720, AARI_RS16570, AARI_RS16575, AARI_RS16580, AARI_RS18830, AARI_RS16590 -> Mixed, incl. Heavy-metal-associated domain, and ATPase-coupled cation transmembrane transporter activity
AARI_RS16570, AARI_RS16575, AARI_RS16580, AARI_RS18830, AARI_RS16590 -> Heavy-metal-associated, conserved site, and Metal-sensitive transcriptional repressor
AARI_RS03825, AARI_RS03830, AARI_RS20025, AARI_RS03840, AARI_06720 -> ATPase-coupled cation transmembrane transporter activity, and WD40/YVTN repeat-like-containing domain superfamily
AARI_RS03855, cmtR, AARI_RS03865, AARI_RS03870, AARI_RS03875 -> Mixed, incl. Fido domain, and Recombinase, conserved site
AARI_RS15650, cmtR, AARI_RS15665, AARI_RS19395, AARI_RS15645, AARI_RS15660 -> Mixed, incl. DDE transposase sub-family, and Haloacid dehalogenase-like hydrolase
AARI_RS04675, AARI_RS04680, AARI_RS04685, AARI_08210, AARI_RS04690 -> Mixed, incl. Haloacid dehalogenase-like hydrolase, and Tetratricopeptide-like helical domain superfamily
AARI_RS01645, AARI_RS01650, ogt, AARI_RS02315, AARI_RS05285, AARI_RS18495, AARI_RS12010, AARI_RS14660, AARI_RS15790, AARI_RS17115, AARI_RS17120, AARI_RS17125, AARI_RS17755 -> Mixed, incl. DEDD transposase family, and Recombinase
AARI_RS01645, AARI_RS01650, ogt, AARI_RS12010, AARI_RS14660, AARI_RS15790, AARI_RS17755 -> Mixed, incl. Recombinase, and DNA dealkylation
AARI_RS02315, AARI_RS05285, AARI_RS18495, AARI_RS17115, AARI_RS17120, AARI_RS17125 -> Mixed, incl. Cation efflux family, and Domain of unknown function DUF4352
dnaA, recF, gyrB, gyrA, AARI_RS00355, recR, dnaG, recO, AARI_RS10970, gyrB-2, dnaB -> Mixed, incl. DNA negative supercoiling activity, and DNA replication, synthesis of RNA primer
dnaA, recF, recR, dnaG, recO, dnaB -> DNA replication, synthesis of RNA primer, and Bacterial nucleoid
AARI_RS01345, AARI_RS02455, AARI_RS02460, AARI_04090, AARI_05640, AARI_RS04745, AARI_RS06130, AARI_RS06135, AARI_RS10135, AARI_RS10140, AARI_RS10195, AARI_RS10200, AARI_RS10470, AARI_RS10475, AARI_RS10485, AARI_RS10495, AARI_RS10500, AARI_RS11930, AARI_RS11935, AARI_RS11940, AARI_RS11945, AARI_RS11955, AARI_RS12085, AARI_RS13110, AARI_RS15255, ansA, AARI_RS15565, AARI_RS17720, AARI_34650, AARI_RS04580, AARI_RS04740, AARI_RS06125, AARI_RS07305, AARI_RS07720, AARI_RS07990, AARI_35020, AARI_RS08005, AARI_35040, AARI_35050, AARI_RS10130, AARI_RS12090, AARI_RS15560, AARI_35660, AARI_RS15600, AARI_RS15980, AARI_35930, AARI_RS16405, AARI_36100, AARI_RS17455 -> Mixed, incl. DNA integration, and rRNA (guanine-N(2)-)-methyltransferase RsmC/RlmG
AARI_RS01345, AARI_05640, AARI_RS04745, AARI_RS06130, AARI_RS10135, AARI_RS10140, AARI_RS10195, AARI_RS10200, AARI_RS11930, AARI_RS11935, AARI_RS11940, AARI_RS11945, AARI_RS11955, AARI_RS12085, AARI_RS13110, AARI_RS15255, ansA, AARI_RS17720, AARI_34650, AARI_RS04580, AARI_RS04740, AARI_RS06125, AARI_RS07305, AARI_RS07720, AARI_35050, AARI_RS10130, AARI_RS12090, AARI_35660, AARI_RS15600, AARI_RS15980, AARI_35930, AARI_RS16405, AARI_36100, AARI_RS17455 -> Mixed, incl. DNA integration, and Helix-turn-helix domain
AARI_RS01345, AARI_RS04745, AARI_RS06130, AARI_RS11930, AARI_RS11935, AARI_RS11940, AARI_RS11945, AARI_RS11955, AARI_RS12085, AARI_RS13110, AARI_RS17720, AARI_34650, AARI_RS04580, AARI_RS04740, AARI_RS06125, AARI_RS07305, AARI_RS07720, AARI_35050, AARI_RS12090, AARI_35660, AARI_RS15600, AARI_RS15980, AARI_35930, AARI_RS16405, AARI_36100, AARI_RS17455 -> Mixed, incl. DNA integration, and Transposase, IS116/IS110/IS902
AARI_RS01345, AARI_RS06130, AARI_RS11930, AARI_RS11935, AARI_RS11940, AARI_RS11945, AARI_RS11955, AARI_RS12085, AARI_RS13110, AARI_RS17720, AARI_RS06125, AARI_RS07305, AARI_RS07720, AARI_RS12090, AARI_RS17455 -> Mixed, incl. Integrase, catalytic core, and DNA methylase N-4/N-6
AARI_RS12085, AARI_RS17720, AARI_RS07305, AARI_RS12090, AARI_RS17455 -> Mixed, incl. DNA methylase N-4/N-6, and Di-haem cytochrome, transmembrane
AARI_RS01345, AARI_RS11930, AARI_RS11935, AARI_RS11940, AARI_RS11945, AARI_RS11955 -> Mixed, incl. HesB-like domain superfamily, and Voltage-dependent anion channel
AARI_34650, AARI_RS04580, AARI_35660, AARI_RS15600, AARI_RS16405, AARI_36100 -> Mixed, incl. HTH-like domain, and Homeodomain-like domain
AARI_RS10135, AARI_RS10140, AARI_RS10195, AARI_RS10200, AARI_RS10130 -> Mixed, incl. Globin/Protoglobin, and Steroid biosynthetic process
AARI_RS02455, AARI_RS02460, AARI_04090, AARI_RS06135, AARI_RS10470, AARI_RS10475, AARI_RS10485, AARI_RS10495, AARI_RS10500, AARI_RS15565, AARI_RS15560 -> Mixed, incl. rRNA (guanine-N(2)-)-methyltransferase RsmC/RlmG, and Tyrosine-based site-specific recombinase activity
AARI_RS02455, AARI_RS02460, AARI_04090, AARI_RS06135, AARI_RS15565, AARI_RS15560 -> Mixed, incl. Tyrosine-based site-specific recombinase activity, and rRNA (guanine-N(2)-)-methyltransferase RsmC/RlmG
AARI_RS10470, AARI_RS10475, AARI_RS10485, AARI_RS10495, AARI_RS10500 -> Mixed, incl. Cellular response to pH, and rRNA (guanine) methyltransferase activity
AARI_RS08625, AARI_RS18595, AARI_RS08635, AARI_RS18600, AARI_RS16535 -> Mixed, incl. Cell-cell adhesion, and Rad50/SbcC-type AAA domain
gyrB, gyrA, AARI_RS00355, AARI_RS10970, gyrB-2 -> DNA negative supercoiling activity
AARI_RS04800, AARI_RS04805, AARI_RS04810, AARI_RS04815, AARI_RS15490, AARI_RS18740, AARI_RS18745, AARI_RS15510, AARI_RS15515, AARI_RS19375, AARI_RS15520, AARI_RS19750, AARI_RS18780, AARI_RS15860, AARI_RS16455, AARI_RS16460, AARI_RS16470, AARI_RS19960, AARI_RS19965, AARI_RS16485, AARI_RS16770, bcp-2, AARI_RS15500 -> Mixed, incl. Peptidase S26B, and Signal peptide, camelysin
AARI_RS15490, AARI_RS18740, AARI_RS18745, AARI_RS15510, AARI_RS15515, AARI_RS19375, AARI_RS15520, AARI_RS19750, AARI_RS16455, AARI_RS16460, AARI_RS16470, AARI_RS19960, AARI_RS19965, AARI_RS16485, AARI_RS15500 -> Mixed, incl. Peptidase S26B, and Signal peptide, camelysin
AARI_RS18745, AARI_RS15510, AARI_RS15515, AARI_RS19375, AARI_RS15520, AARI_RS19960 -> Peptidase S26B, and Signal peptide, camelysin
AARI_RS16455, AARI_RS16460, AARI_RS16470, AARI_RS19965, AARI_RS16485 -> Mixed, incl. Signal peptide, camelysin, and Sulfite exporter TauE/SafE
AARI_RS01805, AARI_RS01810, AARI_02800, AARI_RS02245, AARI_RS02505, AARI_RS19835, AARI_RS02515, AARI_RS02520, AARI_RS02525, AARI_RS06255, AARI_RS18515 -> Mostly uncharacterized, incl. Proline racemase, and Domain of unknown function DUF1524
AARI_RS02245, AARI_RS02505, AARI_RS19835, AARI_RS02515, AARI_RS02520, AARI_RS02525 -> Mixed, incl. Proline racemase, and RNA pseudouridylate synthase
AARI_RS00440, AARI_00220, AARI_RS00815, AARI_RS00820, AARI_RS01240, AARI_RS01245, AARI_RS01250, AARI_RS18355, AARI_RS01260, AARI_RS01265, AARI_RS02060, AARI_RS02065, AARI_03340, AARI_RS02070, trt, AARI_RS03960, AARI_RS04585, trt-2, AARI_RS19680, AARI_RS10055, AARI_RS15695, AARI_RS20155, AARI_RS15750, AARI_RS15880, AARI_RS15925, AARI_RS15930, AARI_RS16045, AARI_RS19000, AARI_RS16920, AARI_RS18100, AARI_RS18130, AARI_RS18135, AARI_RS18140, istB, istA, istA-2, AARI_RS10060, istA-3, istB-2, AARI_RS15700, istB-3, istA-4, istB-4 -> Mixed, incl. Helix-turn-helix XRE-family like proteins, and DNA strand elongation
AARI_RS00815, AARI_RS00820, AARI_RS02060, AARI_RS02065, AARI_03340, AARI_RS02070, trt-2, AARI_RS19680, AARI_RS10055, AARI_RS20155, AARI_RS15750, AARI_RS15925, AARI_RS15930, AARI_RS16045, AARI_RS19000, AARI_RS16920, AARI_RS18100, AARI_RS18130, AARI_RS18135, AARI_RS18140, AARI_RS10060 -> Mixed, incl. Helix-turn-helix XRE-family like proteins, and HipA-like, C-terminal
AARI_RS00815, AARI_RS00820, AARI_RS20155, AARI_RS15750, AARI_RS16045, AARI_RS19000, AARI_RS16920, AARI_RS18100, AARI_RS18130, AARI_RS18135, AARI_RS18140 -> Helix-turn-helix XRE-family like proteins, and HipA-like, C-terminal
AARI_RS00815, AARI_RS00820, AARI_RS20155, AARI_RS15750, AARI_RS19000, AARI_RS16920 -> HipA-like, C-terminal, and Helix-turn-helix XRE-family like proteins
dnaX, AARI_RS02265, AARI_RS03035, AARI_RS07120, holA, priA, AARI_RS09985, ssb, dnaE-2, AARI_RS11615, AARI_RS13615, AARI_RS19475, ssb-2 -> Mismatch repair
AARI_RS16045, AARI_RS18100, AARI_RS18130, AARI_RS18135, AARI_RS18140 -> Mixed, incl. Sporulation, and Zeta toxin domain
